Oxidative phosphorylation in Endozoicomonas montiporae

Class: Energy metabolism. Proteins placed by automatic annotation (unreviewed entries).

Member: cytochrome-c oxidase (EC 7.1.1.9). Genes: GZ77_22425 (A0A081N0A6), GZ77_16105 (A0A081N5S7)
  4 Fe(II)-[cytochrome c] + O2 + 8 H(+)(in) = 4 Fe(III)-[cytochrome c] + 2 H2O + 4 H(+)(out) [RHEA:11436]
Other members. Genes: GZ77_16090 (A0A081N5S5)
